One subsystem of 722731.3 (emmamglass/ProbioticsAndWomensHealth), a genome-scale metabolic model of Mycobacterium shigaense: 16 reactions and 46 genes.
The model file names no subsystems; reactions are grouped by the subsystem or pathway that their identifiers have in BiGG, VMH, KEGG or MetaCyc, so a group may be only a fragment of its pathway.
The model names genes by KEGG entries, such as capr:EQM14_09580. These are probably homologs, not this organism's own genes.

1. Glyoxalase Ii, EC 3.1.2.6
   (R)-S-Lactoylglutathione + H2O <-> D-Lactate + GSH + H+  (cytosol)
   Genes: capr:EQM14_09580 or dly:Dehly_0769 or mshg:MSG_03319 or mshg:MSG_01967 or ntp:CRH09_12325 or srg:XF24_00487

2. (R)-S-Lactoylglutathione methylglyoxal-lyase (isomerizing), EC 4.4.1.5
   (R)-S-Lactoylglutathione <-> GSH + 2-Oxopropanal  (cytosol)
   Genes: mshg:MSG_03207 or btk:BT9727_2965 or mter:4434518_00059 or win:WPG_1463 or mrh:MycrhN_2011 or kfl:Kfla_5795 or fha:CDV26_05810 or mavi:RC58_17485 or dtx:ATSB10_17300 or nph:NP_3948A or pbv:AR543_15835 or ssyi:EKG83_32570 or rta:Rta_21340

3. (R)-Lactate:ferricytochrome-c 2-oxidoreductase, EC 1.1.2.4
   2 Cytochrome c3+ + D-Lactate <-> Pyruvate + 2 H+ + 2 Cytochrome c2+  (cytosol)
   Genes: rru:Rru_A0442

4. NTP:pyruvate O2-phosphotransferase, EC 2.7.1.40
   NTP + Pyruvate <-> NDP + Phosphoenolpyruvate + H+  (cytosol)
   Genes: mshg:MSG_02276 or mlp:MLM_2537 or mshg:MSG_02872

5. Phosphoenolpyruvate Carboxylase, EC 4.1.1.31
   H2O + CO2 + Phosphoenolpyruvate <-> Phosphate + Oxaloacetate + H+  (cytosol)
   Genes: mshg:MSG_02114

6. (S)-Malate:(acceptor) oxidoreductase, EC 1.1.5.4
   L-Malate + FAD <-> Oxaloacetate + FADH2  (cytosol)
   Genes: mshg:MSG_01715

7. Ppdk, EC 2.7.9.1
   ATP + Phosphate + Pyruvate -> PPi + AMP + Phosphoenolpyruvate + 2 H+  (cytosol)
   Genes: nsr:NS506_06829 or mshg:MSG_03887

8. Pyruvate:Ubiquinone Oxidoreductase, EC 1.2.5.1
   Ferricytochrome b1 + H2O + Pyruvate <-> Ferrocytochrome b1 + CO2 + Acetate + 2 H+  (cytosol)
   Genes: mshg:MSG_01321 or nah:F5544_32900 or psei:GCE65_01360

9. ATP:acetate adenylyltransferase, EC 6.2.1.1
   ATP + Acetate -> Acetyl adenylate + PPi  (cytosol)
   Genes: mgi:Mflv_4983 or mshg:MSG_04655 or mrb:Mrub_1301 or lok:Loa_02491 or tcb:TCARB_0218

10. Acetyl Adenylate:Coa Acetyltransferase, EC 6.2.1.1
   CoA + Acetyl adenylate <-> AMP + Acetyl-CoA + H+  (cytosol)
   Genes: mgi:Mflv_4983 or mshg:MSG_04655 or mrb:Mrub_1301 or lok:Loa_02491 or tcb:TCARB_0218

11. Malate Synthase, EC 2.3.3.9, 4.1.3.2
   H2O + Acetyl-CoA + Glyoxalate -> CoA + H+ + L-Malate  (cytosol)
   Genes: mshg:MSG_02610

12. 'malic' enzyme, EC 1.1.1.38, 1.1.1.39
   NAD + L-Malate <-> NADH + CO2 + Pyruvate  (cytosol)
   Genes: mshg:MSG_03760 or mshg:MSG_03321 or cyi:CBM981_0512

13. ATP:pyruvate, water phosphotransferase, EC 2.7.9.2
   H2O + ATP + Pyruvate -> Phosphate + AMP + Phosphoenolpyruvate + 3 H+  (cytosol)
   Genes: mshg:MSG_02796 or bsu:BSU35190 or mmm:W7S_08620

14. L-Lactate Dehydrogenase (Ferricytochrome), EC 1.1.2.3
   2 Cytochrome c3+ + L-Lactate <-> Pyruvate + 2 H+ + 2 Cytochrome c2+  (cytosol)
   Genes: mfj:MFLOJ_25790 or mshg:MSG_02651

15. Acylphosphatase, EC 3.6.1.7
   H2O + Acetylphosphate -> Phosphate + Acetate + H+  (cytosol)
   Genes: mshg:MSG_01640

16. (S)-Lactate:oxygen 2-oxidoreductase(decarboxylating), EC 1.13.12.4
   L-Lactate + O2 -> H2O + CO2 + Acetate  (cytosol)
   Genes: mshg:MSG_01679

Genes: mshg:MSG_02276, mlp:MLM_2537, mshg:MSG_02872, nsr:NS506_06829, mshg:MSG_03887, capr:EQM14_09580, dly:Dehly_0769, mshg:MSG_03319, mshg:MSG_01967, ntp:CRH09_12325, srg:XF24_00487, mshg:MSG_01715, mshg:MSG_01321, nah:F5544_32900, psei:GCE65_01360, mshg:MSG_02796, bsu:BSU35190, mmm:W7S_08620, mshg:MSG_03207, btk:BT9727_2965, mter:4434518_00059, win:WPG_1463, mrh:MycrhN_2011, kfl:Kfla_5795, fha:CDV26_05810, mavi:RC58_17485, dtx:ATSB10_17300, nph:NP_3948A, pbv:AR543_15835, ssyi:EKG83_32570, rta:Rta_21340, mshg:MSG_03760, mshg:MSG_03321, cyi:CBM981_0512, mgi:Mflv_4983, mshg:MSG_04655, mrb:Mrub_1301, lok:Loa_02491, tcb:TCARB_0218, mshg:MSG_01640, mshg:MSG_01679, mshg:MSG_02114, rru:Rru_A0442, mfj:MFLOJ_25790, mshg:MSG_02651, mshg:MSG_02610

Subsystem: Pyruvate metabolism